Organism: Smittium mucronatum. Proteins placed by automatic annotation (unreviewed entries).

Sub-pathway: L-serine from 3-phospho-D-glycerate
Step 2 of 3: phosphoserine transaminase (EC 2.6.1.52). Genes: AYI68_g876 (A0A1R0H736)
  O-phospho-L-serine + 2-oxoglutarate = 3-phosphooxypyruvate + L-glutamate [RHEA:14329]
  4-(phosphooxy)-L-threonine + 2-oxoglutarate = (R)-3-hydroxy-2-oxo-4-phosphooxybutanoate + L-glutamate [RHEA:16573]

Not placed at a step:
Other members. Genes: AYI68_g5727 (A0A1R0GTF5)

Pathway: L-serine biosynthesis (amino-acid biosynthesis) in Smittium mucronatum.
